# LOC101502117 targets

Organism: Cicer arietinum
Source: PlantRegMap
Method: promoter motif matches that lie in conserved elements or pass the FunTFBS conservation filter

Targets with a functional binding site (FunTFBS) (118):
LOC101488637, LOC101489056, LOC101489467, LOC101489678, LOC101489954, LOC101489974, LOC101490075, LOC101490093, LOC101490120, LOC101490154, LOC101490578, LOC101490972, LOC101491219, LOC101491248, LOC101491470, LOC101491598, LOC101491612, LOC101491881, LOC101492346, LOC101492549, LOC101492819, LOC101492876, LOC101492890, LOC101493129, LOC101493415,
LOC101493430, LOC101493514, LOC101493536, LOC101493855, LOC101494271, LOC101494404, LOC101494410, LOC101495086, LOC101495141, LOC101496077, LOC101496087, LOC101496219, LOC101496313, LOC101496459, LOC101496784, LOC101497063, LOC101497187, LOC101497505, LOC101497640, LOC101497724, LOC101498156, LOC101498423, LOC101498971, LOC101499058, LOC101499242,
LOC101499806, LOC101500055, LOC101500338, LOC101500464, LOC101500788, LOC101500789, LOC101500825, LOC101501414, LOC101501980, LOC101502060, LOC101502179, LOC101502492, LOC101502499, LOC101502524, LOC101502567, LOC101502932, LOC101503100, LOC101503340, LOC101503412, LOC101503486, LOC101503511, LOC101504165, LOC101504640, LOC101505155, LOC101505683,
LOC101505787, LOC101506982, LOC101507255, LOC101507505, LOC101507508, LOC101507874, LOC101507927, LOC101508155, LOC101508162, LOC101508173, LOC101508235, LOC101508624, LOC101508802, LOC101509288, LOC101509853, LOC101510517, LOC101511305, LOC101511543, LOC101511630, LOC101512384, LOC101512522, LOC101512741, LOC101512759, LOC101512899, LOC101513050,
LOC101513070, LOC101513111, LOC101513125, LOC101513530, LOC101514862, LOC101514955, LOC101515035, LOC101515189, LOC101515312, LOC101515454, LOC101515574, LOC101515745, LOC105851480, LOC105851570, LOC105851818, LOC105852326, LOC105852372, LTP2

Targets with a motif in a conserved element (369):
LOC101511751, LOC101488239, LOC101489326, LOC101494784, LOC101499757, LOC101490034, LOC101488788, LOC101494846, LOC101495924, LOC101499772, LOC101497946, LOC101493591, LOC101488875, LOC101498034, LOC101496929, LOC101513654, LOC101493870, LOC101503533, LOC101505862, LOC101507637, LOC101488608, LOC101498921, LOC101504752, LOC101492455, LOC101492048,
LOC101492025, LOC101490134, LOC101510504, LOC101492357, LOC101492470, LOC105852268, LOC101510513, LOC101494386, LOC101488525, LOC101492933, LOC101493188, LOC101504918, LOC101510155, LOC101498092, LOC101508172, LOC105852229, LOC105853128, LOC101491986, LOC101497147, LOC101498978, LOC105852712, LOC101507826, LOC101507632, LOC101488286, LOC105851769,
LOC101497627, LOC105852839, LOC101493834, LOC101514139, LOC101504910, LOC101509218, LOC101512145, LOC101511102, LOC101498283, LOC101509831, LOC101489109, LOC101506350, LOC101495475, LOC101498533, LOC101511938, LOC101500230, LOC101506373, LOC101508159, LOC101492419, LOC101495301, LOC101507871, LOC101508569, LOC101509680, LOC101498973, LOC101503768,
LOC101510815, LOC101489207, LOC101500604, LOC101501591, LOC101514420, LOC101509263, LOC101505783, LOC101509312, LOC101494612, LOC101507470, LOC101504741, LOC105851520, CYP73, LOC101504660, LOC101501285, LOC101503817, LOC101496797, LOC101491181, LOC101498949, LOC101509166, LOC101492464, LOC101494081, LOC101496011, LOC101493447, LOC101493987,
LOC101497305, LOC101489893, LOC101509342, LOC101501079, atpA, LOC101493258, LOC101498090, LOC101501383, LOC105851841, LOC101506452, LOC101502015, LOC101496451, LOC101511071, LOC101497153, LOC101505448, LOC101514575, LOC101512752, LOC101508668, LOC101509608, LOC101501204, LOC101492632, LOC101509014, LOC101509688, LOC101504111, LOC101501443,
LOC105853040, LOC101507516, LOC101491051, LOC101514344, LOC101498948, LOC101496722, LOC101497779, LOC101509614, LOC101511526, LOC101498611, LOC101488580, LOC101504757, LOC101488559, LOC101507386, LOC105852311, LOC101515059, LOC101503235, LOC101508562, LOC101508345, LOC101511253, LOC101510585, LOC101508205, LOC101489172, LOC101491818, LOC101491389,
LOC101511411, LOC101510660, LOC101509359, LOC101513107, LOC101504092, LOC101494639, LOC101513478, LOC101514607, ndhJ, LOC101492076, LOC101509794, LOC101501855, LOC101508010, LOC101514977, LOC101498682, LOC101491535, LOC101497649, LOC101514626, LOC101490408, LOC101492649, LOC101504714, LOC101510081, LOC101502915, LOC101509475, LOC101511507,
LOC101510344, LOC101494353, LOC101514597, LOC101493370, LOC101494954, LOC101491257, LOC101499369, LOC101511898, LOC101501438, LOC101499426, LOC101495766, LOC101510786, LOC101495101, LOC101490906, LOC101502299, LOC101507501, LOC101504974, LOC101511029, LOC101506391, LOC101508147, LOC101492616, LOC101507415, LOC101497965, LOC101496877, LOC101512400,
LOC101497837, LOC101496698, LOC101489446, LOC101492905, LOC101496484, LOC101494293, LOC101506466, LOC101498920, LOC101494196, LOC101489756, LOC101497325, LOC101500676, LOC101513659, LOC101500375, LOC101504323, LOC101515636, LOC101502391, LOC101505198, LOC101490587, LOC101510635, LOC101505508, LOC101511239, LOC101514911, LOC101492560, LOC105851722,
LOC105851859, LOC101495499, LOC101494807, LOC101510263, LOC101503161, LOC101501391, LOC101505774, LOC101507968, LOC101491885, LOC101495347, LOC101498309, LOC101502380, LOC101502005, LOC101514667, LOC101505769, LOC101498357, LOC101507599, LOC101508190, LOC101497677, LOC101493328, LOC101515418, LOC101508248, LOC101503725, LOC101498881, LOC101499815,
LOC101491337, LOC101512473, LOC101493336, LOC101502196, LOC101510950, LOC105852454, LOC101510698, LOC101503463, LOC101502072, LOC101497549, LOC101501724, LOC101501683, LOC101502337, LOC101499622, LOC101504031, LOC101496074, LOC101507594, LOC101494624, LOC101506235, LOC101503601, LOC101493712, LOC101507174, LOC101498268, LOC101490724, LOC101505199,
LOC101505528, LOC101513281, LOC101515096, LOC101507037, LOC101515131, TRNAP-AGG, LOC101510618, LOC101505863, LOC101501453, LOC101508728, LOC101496166, LOC101506313, LOC101509226, LOC101495684, LOC101501469, LOC101510992, LOC101510206, LOC101499819, LOC101498581, LOC101490636, LOC101488218, LOC101512475, TRNAW-CCA, LOC101506405, LOC101505022,
LOC101514698, LOC101496450, LOC101498450, LOC101511372, LOC101504467, LOC101490303, LOC101500738, LOC101514390, LOC101502624, LOC101492964, LOC101503459, LOC101489645, LOC101509986, LOC105851539, LOC101506923, LOC101506344, LOC101502233, LOC101498233, LOC101492024, TRNAK-CUU, LOC101506658, LOC101511064, LOC101491204, LOC101515133, LOC101503707,
LOC101507125, LOC101494594, LOC101489763, LOC101504738, LOC101493309, LOC101502316, LOC101511974, LOC101493974, LOC101499137, LOC101498209, LOC101512802, LOC101505253, LOC101507750, LOC101498543, LOC101502999, LOC101514838, LOC101491764, LOC101490249, LOC101490927, LOC101503330, LOC101498387, LOC101497335, LOC101489122, LOC101489453, LOC101505905,
LOC101501943, LOC101505285, LOC101501537, LOC101511035, LOC101507675, LOC101513042, LOC101489593, LOC101501056, LOC101509548, LOC101511758, LOC101508247, LOC101496364, LOC101499589, LOC101505951, LOC101494526, LOC101511390, LOC101490229, LOC101501871, LOC101509341

Product: transcription factor MYB61
